A KEGG organism pathway
Organism: Flavobacterium sediminilitoris (Prokaryotes > Bacteria > Bacteroidota > Flavobacterium)
Derived from the reference map by orthology, which does not show that the pathway is active here.

## Genes
- recJ (LXD69_04000): single-stranded-DNA-specific exonuclease RecJ [K07462; EC 3.1.-.-]
- ssb (LXD69_03225): single-stranded DNA-binding protein [K03111]
- ssb (LXD69_05695): single-stranded DNA-binding protein [K03111]
- recF (LXD69_09390): DNA replication and repair protein RecF [K03629]
- recO (LXD69_04395): DNA repair protein RecO [K03584]
- recR (LXD69_00685): recombination mediator RecR [K06187]
- recA (LXD69_06325): recombinase RecA [K03553]
- polA (LXD69_07580): DNA polymerase I [K02335; EC 2.7.7.7]
- ruvA (LXD69_07740): Holliday junction branch migration protein RuvA [K03550]
- ruvB (LXD69_07685): Holliday junction branch migration DNA helicase RuvB [K03551; EC 5.6.2.4]
- ruvC (LXD69_03725): crossover junction endodeoxyribonuclease RuvC [K01159; EC 3.1.21.10]
- recG (LXD69_14220): ATP-dependent DNA helicase RecG [K03655; EC 5.6.2.4]
- dnaE (LXD69_03775): DNA polymerase III subunit alpha [K02337; EC 2.7.7.7]
- dnaN (LXD69_11830): DNA polymerase III subunit beta [K02338; EC 2.7.7.7]
- dnaX (LXD69_14760): DNA polymerase III subunit gamma/tau [K02343; EC 2.7.7.7]
- holA (LXD69_14315): DNA polymerase III subunit delta [K02340; EC 2.7.7.7]
- LXD69_05160: DNA polymerase III subunit delta' [K02341; EC 2.7.7.7]
- LXD69_10565: 3'-5' exonuclease [K02342; EC 2.7.7.7]
- LXD69_14370: 3'-5' exonuclease [K02342; EC 2.7.7.7]
- LXD69_16245: GIY-YIG nuclease family protein [K02342; EC 2.7.7.7]
- priA (LXD69_11045): primosomal protein N' [K04066; EC 5.6.2.4]

This pathway is Homologous recombination - Flavobacterium sediminilitoris.
KEGG pathway fsd03440
Class: Genetic Information Processing > Replication and repair
